# Terpenoid backbone biosynthesis - Limosilactobacillus frumenti
KEGG pathway lfn00900
Organism: Limosilactobacillus frumenti (Prokaryotes > Bacteria > Bacilli > Limosilactobacillus)
Projected from a reference pathway through KEGG orthologs, so not all of it need apply to this organism.
Class: Metabolism > Metabolism of terpenoids and polyketides

C10-C20 isoprenoid biosynthesis, bacteria (module M00364, complete in this genome):
1. Dimethylallyl diphosphate + Isopentenyl diphosphate => Geranyl diphosphate. Dimethylallyl diphosphate + Isopentenyl diphosphate <=> Diphosphate + Geranyl diphosphate (R01658, EC 2.5.1.1). Catalysed by geranylgeranyl diphosphate synthase, type II: LF145_05080.
2. Geranyl diphosphate + Isopentenyl diphosphate => trans,trans-Farnesyl diphosphate. Geranyl diphosphate + Isopentenyl diphosphate <=> Diphosphate + trans,trans-Farnesyl diphosphate (R02003, EC 2.5.1.10). Catalysed by geranylgeranyl diphosphate synthase, type II: LF145_05080.
3. trans,trans-Farnesyl diphosphate + Isopentenyl diphosphate => Geranylgeranyl diphosphate. trans,trans-Farnesyl diphosphate + Isopentenyl diphosphate <=> Diphosphate + Geranylgeranyl diphosphate (R02061, EC 2.5.1.29). Catalysed by geranylgeranyl diphosphate synthase, type II: LF145_05080.

C5 isoprenoid biosynthesis, mevalonate pathway (module M00095, partly present):
1. Acetyl-CoA <=> Acetoacetyl-CoA. 2 Acetyl-CoA <=> CoA + Acetoacetyl-CoA (R00238, EC 2.3.1.9). Catalysed by acetyl-CoA C-acetyltransferase: LF145_08515.
2. Acetoacetyl-CoA + Acetyl-CoA => (S)-3-Hydroxy-3-methylglutaryl-CoA. (S)-3-Hydroxy-3-methylglutaryl-CoA + CoA <=> Acetyl-CoA + H2O + Acetoacetyl-CoA (R01978, EC 2.3.3.10). Catalysed by hydroxymethylglutaryl-CoA synthase: LF145_03490.
3. (S)-3-Hydroxy-3-methylglutaryl-CoA => (R)-Mevalonate. Reaction R02082. No gene is listed for this step.
4. (R)-Mevalonate => (R)-5-Phosphomevalonate. ATP + (R)-Mevalonate <=> ADP + (R)-5-Phosphomevalonate (R02245, EC 2.7.1.36). Catalysed by mevalonate kinase: mvk (LF145_04670).
5. (R)-5-Phosphomevalonate => (R)-5-Diphosphomevalonate. ATP + (R)-5-Phosphomevalonate <=> ADP + (R)-5-Diphosphomevalonate (R03245, EC 2.7.4.2). Catalysed by phosphomevalonate kinase: LF145_04680.
6. (R)-5-Diphosphomevalonate => Isopentenyl diphosphate. ATP + (R)-5-Diphosphomevalonate <=> ADP + Orthophosphate + Isopentenyl diphosphate + CO2 (R01121, EC 4.1.1.33). Catalysed by diphosphomevalonate decarboxylase: mvaD (LF145_04675).
7. Isopentenyl diphosphate <=> Dimethylallyl diphosphate (R01123, EC 5.3.3.2). Catalysed by isopentenyl-diphosphate Delta-isomerase: LF145_04685.

Further reactions:
* (S)-3-Hydroxy-3-methylglutaryl-CoA <=> (R)-Mevalonate. (R)-Mevalonate + CoA + 2 NAD+ <=> (S)-3-Hydroxy-3-methylglutaryl-CoA + 2 NADH + 2 H+ (R02081, EC 1.1.1.88). Catalysed by hydroxymethylglutaryl-CoA reductase: LF145_01100.
* D-Glyceraldehyde 3-phosphate + Pyruvate <=> 1-Deoxy-D-xylulose 5-phosphate. Pyruvate + D-Glyceraldehyde 3-phosphate <=> 1-Deoxy-D-xylulose 5-phosphate + CO2 (R05636, EC 2.2.1.7). Catalysed by 1-deoxy-D-xylulose-5-phosphate synthase: LF145_04275.
* 4-(Cytidine 5'-diphospho)-2-C-methyl-D-erythritol => 2-Phospho-4-(cytidine 5'-diphospho)-2-C-methyl-D-erythritol. 4-(Cytidine 5'-diphospho)-2-C-methyl-D-erythritol + ATP <=> 2-Phospho-4-(cytidine 5'-diphospho)-2-C-methyl-D-erythritol + ADP (R05634, EC 2.7.1.148). Catalysed by 4-diphosphocytidyl-2-C-methyl-D-erythritol kinase: LF145_01145.
* trans,trans-Farnesyl diphosphate => di-trans,poly-cis-Undecaprenyl diphosphate. trans,trans-Farnesyl diphosphate + 8 Isopentenyl diphosphate <=> di-trans,poly-cis-Undecaprenyl diphosphate + 8 Diphosphate (R06447, EC 2.5.1.31). Catalysed by undecaprenyl diphosphate synthase: LF145_03545.

Modules complete in this genome:
* C10-C20 isoprenoid biosynthesis, bacteria (M00364)
